Ureide biosynthesis

Organism: Cucumis sativus
Source: Plant Reactome R-CSA-1119407; GO: ureide biosynthetic process (GO:0010137)

Inferred computationally, by protein orthology, from the curated rice pathway; names of forms and residue numbers follow that pathway's proteins.

Part of: Nucleotide metabolism

Steps, following the curated links (steps without a link are placed after those that make their inputs):

1. Xanthine dehydrogenase
Reaction: H2O + NAD+ [cytosol] + xanthine [cytosol] → H+ [cytosol] + NADH [cytosol] + urate [cytosol]
Catalysed by: LOC101211977 [cytosol], xanthine dehydrogenase activity (EC 1.17.1.4)
Where:
  xanthine = 9H-xanthine
  urate = 7,9-dihydro-1H-purine-2,6,8(3H)-trione
Next: step 2

2. Urate oxidase
Reaction: H2O + O2 + urate [peroxisomal matrix] → 5-hydroxyisouric acid [peroxisomal matrix] + H2O2 [peroxisomal matrix]
Catalysed by: LOC101206975 [peroxisomal matrix], urate oxidase activity (EC 1.7.3.3)
Next: step 3

3. Hydroxyisourate hydrolase
Reaction: H2O + 5-hydroxyisouric acid [peroxisomal matrix] → 5-hydroxy-2-oxo-4-ureido-2,5-dihydro-1H imidazole-5-carboxylate [peroxisomal matrix]
Catalysed by: LOC101221191 [peroxisomal matrix], hydroxyisourate hydrolase activity (EC 3.5.2.17)

4. IMP dehydrogenase
Reaction: H2O + NAD+ [plastid stroma] + IMP [plastid stroma] → NADH [plastid stroma] + XMP [plastid stroma]
Catalysed by: LOC101219020 [plastid], IMP dehydrogenase activity (EC 1.1.1.205)
Where:
  XMP = 5'-xanthylate(2-)

5. IMP dehydrogenase
Reaction: H2O + NAD+ [peroxisomal matrix] + IMP [peroxisomal matrix] → NADH [peroxisomal matrix] + XMP [peroxisomal matrix]
Catalysed by: LOC101217193 [peroxisomal matrix], IMP dehydrogenase activity (EC 1.1.1.205)

Members (5): LOC101206975, LOC101211977, LOC101217193, LOC101219020, LOC101221191